# Phosphotransferase system (PTS) - Pantoea rwandensis
KEGG pathway kln02060
Organism: Pantoea rwandensis (Prokaryotes > Bacteria > Enterobacteria > Pantoea)
Genes are placed on KEGG's reference pathway by orthology. The organism may not use every step.
Class: Environmental Information Processing > Membrane transport

Interactions and regulation (reference wiring, genes placed by orthology)
- LH22_08375 [ptsI] activates LH22_08380 [ptsH] by phosphorylation.
- LH22_08380 [ptsH] activates the complex of LH22_08370 [crr] + LH22_14730 [ptsG], LH22_16735 [nagE], the complex of LH22_11990 [malX]/LH22_13510 [malX] + LH22_08370 [crr], LH22_08370 [crr], the complex of murP + LH22_08370 [crr], the complex of LH22_05765 [celA] + LH22_05760 [celC]/LH22_10905 [celC] and LH22_01850 [mtlA] by phosphorylation.
- The complex of LH22_08370 [crr] + LH22_14730 [ptsG] is linked to D-Glucose 6-phosphate (relation type not given).
- LH22_16735 [nagE] is linked to N-Acetyl-D-glucosamine 6-phosphate (relation type not given).
- The complex of LH22_11990 [malX]/LH22_13510 [malX] + LH22_08370 [crr] is linked to Maltose 6'-phosphate/D-Glucose 6-phosphate (relation type not given).
- LH22_08370 [crr] is linked to Arbutin 6-phosphate/Salicin 6-phosphate/6-Phospho-beta-D-glucosyl-(1,4)-D-glucose (relation type not given).
- The complex of murP + LH22_08370 [crr] is linked to N-Acetylmuramic acid 6-phosphate (relation type not given).
- LH22_08370 [crr] is linked to alpha,alpha'-Trehalose 6-phosphate (relation type not given).
- LH22_01850 [mtlA] is linked to D-Mannitol 1-phosphate (relation type not given).
- The complex of LH22_05765 [celA] + LH22_05760 [celC]/LH22_10905 [celC] is linked to N,N'-Diacetylchitobiose 6'-phosphate/6-Phospho-beta-D-glucosyl-(1,4)-D-glucose (relation type not given).
- D-Glucose is linked to the complex of LH22_08370 [crr] + LH22_14730 [ptsG] (relation type not given).
- N-Acetyl-D-glucosamine is linked to LH22_16735 [nagE] (relation type not given).
- Maltose/D-Glucose is linked to the complex of LH22_11990 [malX]/LH22_13510 [malX] + LH22_08370 [crr] (relation type not given).
- Arbutin/Salicin/Cellobiose is linked to LH22_08370 [crr] (relation type not given).
- alpha,alpha-Trehalose is linked to LH22_08370 [crr] (relation type not given).
- N-Acetylmuramate is linked to the complex of murP + LH22_08370 [crr] (relation type not given).
- Mannitol is linked to LH22_01850 [mtlA] (relation type not given).
- Cellobiose/Chitobiose is linked to the complex of LH22_05765 [celA] + LH22_05760 [celC]/LH22_10905 [celC] (relation type not given).

Genes
- LH22_08375: phosphoenolpyruvate-protein phosphotransferase [K08483; EC 2.7.3.9]
- LH22_08380: PTS sugar transporter [K02784]
- LH22_08370: PTS system glucose-specific transporter subunit IIA [K02777; EC 2.7.1.-]
- LH22_14730: PTS glucose-specific subunit IIBC [K02779; EC 2.7.1.199]
- LH22_16735: PTS N-acetyl glucosamine transporter subunits IIABC [K02804; EC 2.7.1.193]
- LH22_11990: PTS maltose transporter subunit IICB [K02791; EC 2.7.1.199, 2.7.1.208]
- LH22_13510: bifunctional PTS system maltose and glucose-specific transporter subunits IICB [K02791; EC 2.7.1.199, 2.7.1.208]
- murP (LH22_00510): PTS system N-acetylmuramic acid transporter subunits IIBC [K11192; EC 2.7.1.192]
- LH22_01850: PTS system mannitol-specific transporter subunit IICBA [K02800; EC 2.7.1.197]
- LH22_05760: molecular chaperone TorD [K02759; EC 2.7.1.196, 2.7.1.205]
- LH22_10905: molecular chaperone TorD [K02759; EC 2.7.1.196, 2.7.1.205]
- LH22_05765: PTS cellobiose transporter subunit IIB [K02760; EC 2.7.1.196, 2.7.1.205]
- LH22_10895: cytochrome
